One subsystem of EMBL GEMs Amycolatopsis methanolica 239, a genome-scale metabolic model of Amycolatopsis methanolica 239: 6 reactions and 13 genes.
The model file names no subsystems; reactions are grouped by the subsystem or pathway that their identifiers have in BiGG, VMH, KEGG or MetaCyc, so a group may be only a fragment of its pathway.

1. 1,3-propanediol dehydrogenase, EC 1.1.1.202
   H+ + NADH + 3-Hydroxypropanal <=> NAD+ + 1,3-Propanediol  (cytosol)
   Genes: WP_017984500.1 or WP_017984507.1

2. Gamma-hydroxybutyrate dehydrogenase (NADPH), EC 1.1.1.-, 1.1.1.
   H+ + NADPH + Succinic semialdehyde <=> Gamma-hydroxybutyrate + NADP+  (cytosol)
   Genes: WP_017983110.1

3. Isobutyryl-CoA mutase, EC 5.4.99.13
   Butanoyl-CoA <=> Isobutyryl-CoA  (cytosol)

4. Inositol 2-dehydrogenase, EC 1.1.1.18
   Myo-Inositol + NAD+ => H+ + NADH + 2-Inosose  (cytosol)
   Genes: WP_017985062.1 or WP_026153159.1 or WP_038533004.1

5. 3-oxoacid CoA-transferase (Succinyl-CoA: acetoacetate), EC 2.8.3.5
   Acetoacetate + Succinyl-CoA => Acetoacetyl-CoA + Succinate  (cytosol)
   Genes: (WP_017983188.1 and WP_017984234.1) or (WP_017984234.1 and WP_017984331.1) or (WP_017984234.1 and WP_020486727.1)

6. Fumarate reductase / succinate dehydrogenase (irreversible) (periplasmic, membrane potential dissipating)
   Menaquinone 8 [cytosol] + Succinate [cytosol] + 2 H+ [periplasm] => Fumarate [cytosol] + 2 H+ [cytosol] + Menaquinol 8 [cytosol]
   Genes: WP_017983695.1 and WP_017983696.1 and WP_017983697.1

Subsystem: Central Metabolism